Organism: Mycolicibacterium parafortuitum. Proteins placed by automatic annotation (unreviewed entries).

Sub-pathway: glycine from L-serine
Step 1 of 1: glycine hydroxymethyltransferase (EC 2.1.2.1). Genes: glyA (MPP7335_05381, A0A375YR87)
  (6R)-5,10-methylene-5,6,7,8-tetrahydrofolate + glycine + H2O = (6S)-5,6,7,8-tetrahydrofolate + L-serine [RHEA:15481]

Pathway: glycine biosynthesis (amino-acid biosynthesis) in Mycolicibacterium parafortuitum.
